Organism: Marinobacter panjinensis. Proteins placed by automatic annotation (unreviewed entries).

Member: diacylglycerol O-acyltransferase (EC 2.3.1.20). Genes: FDP08_19445 (A0A4U6QRS1), FDP08_09650 (A0A4U6R3V5), FDP08_10000 (A0A4U6R686), FDP08_15420 (A0A4U6R745), FDP08_08475 (A0A4U6R748), FDP08_13580 (A0A4U6R7P2), FDP08_15415 (A0A4U6R8V2)
  an acyl-CoA + a 1,2-diacyl-sn-glycerol = a triacyl-sn-glycerol + CoA [RHEA:10868]

Pathway: triacylglycerol biosynthesis (glycerolipid metabolism) in Marinobacter panjinensis.
